Path2Models BMID000000140221: Reactions with no subsystem (part 2 of 3)
Organism: Protochlamydia amoebophila (strain UWE25)
426 reactions and 214 genes.

144. MNXR23954_i, EC 1.3.1.9
   H(+) + NADH(2-) + a trans hexadecenoyl-[acp] <=> a palmitoyl-[acp] + NAD(+)  (intracellular)

145. RXN3O-1803
   a palmitoyl-[acp] + a malonyl-[acp] <=> a 3-oxo-stearoyl-[acp] + CO(2) + holo-[acyl-carrier protein]  (intracellular)

146. MNXR64009_i, EC 2.3.1.41
   a cis-delta17-C36:1-[acp] + a malonyl-[acp] <=> a cis-delta19-3-oxo-C38:1-[acp] + CO(2) + holo-[acyl-carrier protein]  (intracellular)
   Genes: MetaCyc_GH0M_1267_MONOMER or MetaCyc_GH0M_1756_MONOMER

147. MNXR64020_i, EC 2.3.1.41
   a cis-delta11-3-oxo-C30:1-[acp] + CO(2) + holo-[acyl-carrier protein] <=> a cis-delta9-C28:1-[acp] + a malonyl-[acp]  (intracellular)
   Genes: MetaCyc_GH0M_1267_MONOMER or MetaCyc_GH0M_1756_MONOMER

148. MNXR64045_i, EC 2.3.1.41
   a cis-delta5-C24:1-[acp] + a malonyl-[acp] <=> a cis-delta7-3-oxo-C26:1-[acp] + CO(2) + holo-[acyl-carrier protein]  (intracellular)
   Genes: MetaCyc_GH0M_1267_MONOMER or MetaCyc_GH0M_1756_MONOMER

149. MNXR64052_i, EC 1.1.1.100
   H(+) + a cis-delta7-3-oxo-C26:1-[acp] + NADPH <=> a cis-delta7-3-hydroxyC26:1-[acp] + NADP(+)  (intracellular)
   Genes: MetaCyc_GH0M_1754_MONOMER

150. MNXR23864_i, EC 1.1.1.100
   H(+) + NADPH + a 3-oxo-hexanoyl-[acp] <=> an (R)-3-hydroxyhexanoyl-[acp] + NADP(+)  (intracellular)
   Genes: MetaCyc_GH0M_1754_MONOMER

151. MNXR23865_i, EC 4.2.1.59
   H2O + a trans hex-2-enoyl-[acp] <=> an (R)-3-hydroxyhexanoyl-[acp]  (intracellular)

152. MNXR62733_i, EC 1.1.1.100
   H(+) + NADPH + 3-oxo-eicosatrienoyl-CoA <=> NADP(+) + 3-hydroxy-eicosatrienoyl-CoA  (intracellular)
   Genes: MetaCyc_GH0M_1754_MONOMER

153. MNXR23861_i, EC 1.1.1.100
   H(+) + NADPH + an acetoacetyl-[acp] <=> NADP(+) + a (R)-3-hydroxybutanoyl-[acp]  (intracellular)
   Genes: MetaCyc_GH0M_1754_MONOMER

154. MNXR20006_i, EC 4.2.1.59
   H2O + a crotonyl-[acp] <=> a (R)-3-hydroxybutanoyl-[acp]  (intracellular)

155. MNXR64075_i, EC 1.1.1.100
   H(+) + a cis,cis-delta11,23-3-oxo-C42:2-[acp] + NADPH <=> a cis,cis-delta11,23-3-hydroxyC42:2-[acp] + NADP(+)  (intracellular)
   Genes: MetaCyc_GH0M_1754_MONOMER

156. MNXR23874_i, EC 1.1.1.100
   H(+) + NADPH + a 3-oxo-dodecanoyl-[acp] <=> a (R)-3-hydroxydodecanoyl-[acp] + NADP(+)  (intracellular)
   Genes: MetaCyc_GH0M_1754_MONOMER

157. MNXR23875_i, EC 4.2.1.59
   H2O + a trans dodec-2-enoyl-[acp] <=> a (R)-3-hydroxydodecanoyl-[acp]  (intracellular)

158. MNXR64058_i, EC 1.1.1.100
   H(+) + a cis,cis-delta5,17-3-oxo-C36:2-[acp] + NADPH <=> a cis,cis-delta5,17-3-hydroxyC36:2[acp] + NADP(+)  (intracellular)
   Genes: MetaCyc_GH0M_1754_MONOMER

159. MNXR64025_i, EC 1.1.1.100
   H(+) + a cis,cis-delta17,35-3-oxo-C54:2-[acp] + NADPH <=> a cis,cis-delta17,35-3-hydroxyC54:2-[acp] + NADP(+)  (intracellular)
   Genes: MetaCyc_GH0M_1754_MONOMER

160. MNXR23871_i, EC 1.1.1.100
   H(+) + NADPH + a 3-oxo-decanoyl-[acp] <=> NADP(+) + an (R)-3-hydroxydecanoyl-[acp]  (intracellular)
   Genes: MetaCyc_GH0M_1754_MONOMER

161. MNXR20342_i, EC 4.2.1.59
   H2O + a trans-Δ2-decenoyl-[acp] <=> an (R)-3-hydroxydecanoyl-[acp]  (intracellular)

162. MNXR64037_i, EC 1.1.1.100
   H(+) + a cis,cis-delta9,21-3-oxo-C40:2-[acp] + NADPH <=> a cis,cis-delta9,21-3-hydroxyC40:2-[acp] + NADP(+)  (intracellular)
   Genes: MetaCyc_GH0M_1754_MONOMER

163. MNXR23868_i, EC 1.1.1.100
   H(+) + NADPH + a 3-oxo-octanoyl-[acp] <=> a (R)-3-hydroxyoctanoyl-[acp] + NADP(+)  (intracellular)
   Genes: MetaCyc_GH0M_1754_MONOMER

164. MNXR20007_i, EC 4.2.1.59
   H2O + a trans oct-2-enoyl-[acp] <=> a (R)-3-hydroxyoctanoyl-[acp]  (intracellular)

165. MNXR64011_i, EC 1.1.1.100
   H(+) + a cis,cis-delta13,31-3-oxo-C50:2-[acp] + NADPH <=> a cis,cis-delta13,31-3-hydroxy C50:2-[acp] + NADP(+)  (intracellular)
   Genes: MetaCyc_GH0M_1754_MONOMER

166. MNXR24130_i, EC 1.1.1.100
   H(+) + a 3-oxo-cis-Δ5-dodecenoyl-[acp] + NADPH <=> a 3R-hydroxy cis Δ5-dodecenoyl-[acp] + NADP(+)  (intracellular)
   Genes: MetaCyc_GH0M_1754_MONOMER

167. MNXR24131_i, EC 4.2.1.59
   a trans-Δ3-cis-Δ5-dodecenoyl-[acp] + H2O <=> a 3R-hydroxy cis Δ5-dodecenoyl-[acp]  (intracellular)

168. MNXR64073_i, EC 1.1.1.100
   H(+) + a cis,cis-delta9,27-3-oxo-C46:2-[acp] + NADPH <=> a cis,cis-delta9,27-3-hydroxyC46:2-[acp] + NADP(+)  (intracellular)
   Genes: MetaCyc_GH0M_1754_MONOMER

169. MNXR64065_i, EC 1.1.1.100
   H(+) + a cis,cis-delta15,27-3-oxo-C46:2-[acp] + NADPH <=> a cis,cis-delta15,27-3-hydroxyC46:2-[acp] + NADP(+)  (intracellular)
   Genes: MetaCyc_GH0M_1754_MONOMER

170. MNXR64059_i, EC 1.1.1.100
   H(+) + a cis,cis-delta19,37-3-oxo-C56:2-[acp] + NADPH <=> a cis,cis-delta19,37-3-hydroxy-C56:2-[acp] + NADP(+)  (intracellular)
   Genes: MetaCyc_GH0M_1754_MONOMER

171. MNXR64051_i, EC 1.1.1.100
   H(+) + a cis-delta15-3-oxo-C34:1-[acp] + NADPH <=> a cis-delta15-3-hydroxyC34:1-[acp] + NADP(+)  (intracellular)
   Genes: MetaCyc_GH0M_1754_MONOMER

172. MNXR64039_i, EC 1.1.1.100
   H(+) + a cis-delta13-3-oxo-C32:1-[acp] + NADPH <=> a cis-delta13-3-hydroxyC32:1-[acp] + NADP(+)  (intracellular)
   Genes: MetaCyc_GH0M_1754_MONOMER

173. MNXR23888_i, EC 1.1.1.100
   H(+) + a 3-oxo-petroslinoyl-[acp] + NADPH <=> a (R)-3-hydroxypetroselinoyl-[acp] + NADP(+)  (intracellular)
   Genes: MetaCyc_GH0M_1754_MONOMER

174. MNXR19616_i, EC 1.1.1.100
   H(+) + NADPH + a 3-oxoacyl-[acp] <=> NADP(+) + a (3R)-3-hydroxyacyl-[acyl-carrier protein]  (intracellular)
   Genes: MetaCyc_GH0M_1754_MONOMER

175. MNXR19611_i, EC 4.2.1.59
   H2O + a trans-2-enoyl-[acyl-carrier protein] <=> a (3R)-3-hydroxyacyl-[acyl-carrier protein]  (intracellular)

176. MNXR21506_i, EC 1.1.1.100
   H(+) + a 3-oxo-glutaryl-[acp] methyl ester + NADPH <=> a 3R-hydroxyglutaryl-[acp] methyl ester + NADP(+)  (intracellular)

177. MNXR21512_i, EC 1.3.1.10
   H(+) + an enoylpimelyl-[acp] methyl ester + NADPH <=> a pimelyl-[acp] methyl ester + NADP(+)  (intracellular)
   Genes: MetaCyc_GH0M_1180_MONOMER

178. Acyl-[acyl-carrier protein]:NADP+ oxidoreductase (MNXR56664_i), EC 1.3.1.10, 1.3.1.39
   H(+) + a trans-2-enoyl-[acyl-carrier protein] + NADPH <=> NADP(+) + acyl-[acyl-carrier protein]  (intracellular)
   Genes: MetaCyc_GH0M_1180_MONOMER

179. MNXR61508_i, EC 2.3.1.41
   CO(2) + a 3-oxoacyl-[acp] + holo-[acyl-carrier protein] <=> a malonyl-[acp] + acyl-[acyl-carrier protein]  (intracellular)
   Genes: MetaCyc_GH0M_1267_MONOMER or MetaCyc_GH0M_1756_MONOMER

180. MNXR37885_i, EC 2.3.1.41
   CO(2) + a 3-oxo-palmitoyl-[acp] + holo-[acyl-carrier protein] <=> a myristoyl-[acp] + a malonyl-[acp]  (intracellular)
   Genes: MetaCyc_GH0M_1267_MONOMER or MetaCyc_GH0M_1756_MONOMER

181. MNXR63797_i, EC 2.3.1.41
   H(+) + a myristoyl-[acp] + malonyl-CoA <=> CoA + CO(2) + a 3-oxo-palmitoyl-[acp]  (intracellular)
   Genes: MetaCyc_GH0M_1267_MONOMER or MetaCyc_GH0M_1756_MONOMER

182. MNXR63794_i, EC 2.3.1.41
   H(+) + an octanoyl-[acp] + malonyl-CoA <=> CoA + CO(2) + a 3-oxo-decanoyl-[acp]  (intracellular)
   Genes: MetaCyc_GH0M_1267_MONOMER or MetaCyc_GH0M_1756_MONOMER

183. MNXR37882_i, EC 2.3.1.41
   CO(2) + a 3-oxo-decanoyl-[acp] + holo-[acyl-carrier protein] <=> an octanoyl-[acp] + a malonyl-[acp]  (intracellular)

184. MNXR37668_i, EC 6.2.1.20
   ATP + octanoate + holo-[acyl-carrier protein] <=> diphosphate(3-) + AMP + an octanoyl-[acp]  (intracellular)
   Genes: MetaCyc_GH0M_1265_MONOMER

185. MNXR63989_i, EC 2.3.1.181
   an octanoyl-[acp] + lipoylprotein <=> a [lipoyl-carrier protein] N6-octanoyl-L-lysine + holo-[acyl-carrier protein]  (intracellular)

186. MNXR63877_i
   ATP + octanoate + lipoylprotein <=> diphosphate(3-) + AMP + a [lipoyl-carrier protein] N6-octanoyl-L-lysine  (intracellular)
   Genes: MetaCyc_GH0M_1879_MONOMER

187. MNXR63990_i, EC 2.8.1.8
   2 5'-deoxyadenosine + 2 L-methionine zwitterion + a [lipoyl-carrier protein] N6-lipoyl-L-lysine <=> 2 S-adenosyl-L-methionine + a [lipoyl-carrier protein] N6-octanoyl-L-lysine + 2 hydrogen sulfide  (intracellular)
   Genes: MetaCyc_GH0M_155_MONOMER

188. MNXR19361_i, EC 2.1.1.77
   H(+) + S-adenosyl-L-homocysteine + a protein L-β-isoaspartate α-methyl ester <=> S-adenosyl-L-methionine + a [protein]-L-β-isoaspartate  (intracellular)
   Genes: MetaCyc_GH0M_878_MONOMER

189. MNXR57541_i, EC 2.1.1.221
   H(+) + S-adenosyl-L-homocysteine + N1-methylguanine9 in tRNA <=> guanine9 in tRNA + S-adenosyl-L-methionine  (intracellular)
   Genes: MetaCyc_GH0M_672_MONOMER

190. MNXR57540_i, EC 2.1.1.228
   H(+) + S-adenosyl-L-homocysteine + N1-methylguanine37 in tRNA <=> guanine37 in tRNA + S-adenosyl-L-methionine  (intracellular)
   Genes: MetaCyc_GH0M_672_MONOMER

191. MNXR24845_i, EC 2.1.1.33
   S-adenosyl-L-homocysteine + N7-methylguanine46 in tRNA <=> guanine46 in tRNA + S-adenosyl-L-methionine  (intracellular)
   Genes: MetaCyc_GH0M_1315_MONOMER

192. MNXR24120_i, EC 2.4.99.17
   2 H(+) + an epoxyqueuosine34 in tRNA + adenine + L-methionine zwitterion <=> a 7-aminomethyl-7-deazaguanosine34 in tRNA + S-adenosyl-L-methionine  (intracellular)

193. MNXR63854_i, EC 2.4.2.29
   7-ammoniomethyl-7-deazaguanine + a guanine34 in tRNA <=> a 7-aminomethyl-7-deazaguanosine34 in tRNA + guanine  (intracellular)
   Genes: MetaCyc_GH0M_814_MONOMER

194. MNXR62085_i, EC 2.4.2.29
   H(+) + queuine + a guanine34 in tRNA <=> guanine + queuosine at position 34 of a tRNA  (intracellular)
   Genes: MetaCyc_GH0M_814_MONOMER

195. MNXR49556_i
   an epoxyqueuosine34 in tRNA <=> queuosine at position 34 of a tRNA  (intracellular)

196. MNXR24277_i
   S-adenosyl-L-homocysteine + a methylated ribosomal protein L11 <=> S-adenosyl-L-methionine + a non-methylated ribosomal protein L11  (intracellular)
   Genes: MetaCyc_GH0M_28_MONOMER

197. 8-oxo-dGTP diphosphohydrolase (MNXR57617_i), EC 3.6.1.55
   H(+) + H2O + 8-oxo-dGTP <=> 2 H(+) + diphosphate(3-) + 8-oxo-dGMP  (intracellular)
   Genes: MetaCyc_GH0M_499_MONOMER or MetaCyc_GH0M_1682_MONOMER

198. MNXR55232_i
   2-Amino-4-hydroxy-6-hydroxymethyl-7,8-dihydropteridine diphosphate + 4-(β-D-ribofuranosyl)aminobenzene-5'-phosphate <=> 2 H(+) + diphosphate(3-) + 7,8-H2pterin-6-yl-methyl-4-(β-D-ribofuranosyl)aminobenzene 5'-phosphate  (intracellular)
   Genes: MetaCyc_GH0M_1668_MONOMER

199. MNXR62071_i, EC 2.7.7.19
   ATP + messenger RNA <=> diphosphate(3-) + messenger RNA  (intracellular)
   Genes: MetaCyc_GH0M_143_MONOMER or MetaCyc_GH0M_1338_MONOMER

200. MNXR63849_i, EC 2.7.7.43
   H(+) + diphosphate(3-) + CMP-N-acetyl-beta-neuraminate <=> CTP(3-) + N-acetylneuraminate  (intracellular)

201. MNXR62044_i, EC 2.5.1.56
   H2O + N-acetyl-alpha-D-mannosamine + phosphoenolpyruvate <=> phosphate + N-acetylneuraminate  (intracellular)
   Genes: MetaCyc_GH0M_1294_MONOMER

202. MNXR63932_i, EC 2.7.7.41
   H(+) + a 1,2-diacylglycerol-3-phosphate + CTP(3-) <=> diphosphate(3-) + a CDP-2,3,4-saturated-diacylglycerol  (intracellular)
   Genes: MetaCyc_GH0M_325_MONOMER

203. Deoxynucleoside triphosphate:DNA deoxynucleotidyltransferase (MNXR59141_i), EC 2.7.7.31, 2.7.7.49, 2.7.7.7
   2'-deoxyribonucleoside triphosphate + DNA <=> diphosphate(3-) + DNA  (intracellular)
   Genes: MetaCyc_GH0M_227_MONOMER or MetaCyc_GH0M_240_MONOMER or MetaCyc_GH0M_1189_MONOMER or MetaCyc_GH0M_1861_MONOMER or MetaCyc_GH0M_399_MONOMER or MetaCyc_GH0M_490_MONOMER or MetaCyc_GH0M_1741_MONOMER

204. MNXR61647_i, EC 3.1.21.7
   H2O + DNA <=> a 5'-phospho terminated DNA + a 3'-hydroxy terminated DNA  (intracellular)
   Genes: MetaCyc_GH0M_1885_MONOMER

205. MNXR61738_i, EC 3.2.2.21
   DNA + an alkylated nucleobase <=> an alkylated DNA + H2O  (intracellular)
   Genes: MetaCyc_GH0M_516_MONOMER or MetaCyc_GH0M_1368_MONOMER or MetaCyc_GH0M_1875_MONOMER

206. MNXR37948_i, EC 3.1.11.-
   DNA <=> a nucleoside monophosphate  (intracellular)
   Genes: MetaCyc_GH0M_1861_MONOMER

207. RXN0-7023
   RNase R degradation substrate RNA: + H2O <=> a nucleoside monophosphate + a diribonucleotide:  (intracellular)
   Genes: MetaCyc_GH0M_1075_MONOMER or MetaCyc_GH0M_1606_MONOMER

208. MNXR37998_i, EC 3.1.13.1
   a tRNA precursor with a 5' extension and a long 3' trailer <=> a tRNA precursor with a 5' extension and a short 3' extension + a nucleoside monophosphate  (intracellular)
   Genes: MetaCyc_GH0M_1347_MONOMER

209. MNXR24313_i, EC 3.1.26.12
   a polycistronic tRNA precursor <=> a tRNA precursor with a 5' extension and a short 3' extension + a polycistronic tRNA precursor  (intracellular)
   Genes: MetaCyc_GH0M_1347_MONOMER

210. MNXR19665_i, EC 3.1.26.5
   a tRNA precursor with a 5' extension and a short 3' extension <=> a single-stranded RNA + a tRNA precursor with a short 3' extension  (intracellular)
   Genes: MetaCyc_GH0M_1347_MONOMER

211. MNXR19663_i, EC 3.1.26.3
   RNase III mRNA processing substrate <=> RNase III processing product mRNA + 2 a single-stranded RNA  (intracellular)
   Genes: MetaCyc_GH0M_278_MONOMER or MetaCyc_GH0M_1347_MONOMER

212. MNXR24321_i, EC 3.1.26.12
   RNase E mRNA processing substrate <=> RNase E processing product mRNA + a single-stranded RNA  (intracellular)
   Genes: MetaCyc_GH0M_1347_MONOMER

213. MNXR19661_i, EC 3.1.26.12
   RNase E degradation substrate mRNA <=> a single-stranded RNA  (intracellular)
   Genes: MetaCyc_GH0M_1347_MONOMER

214. MNXR24322_i, EC 3.1.26.12
   5S rRNA + 2 a single-stranded RNA <=> 9S rRNA  (intracellular)
   Genes: MetaCyc_GH0M_1347_MONOMER

215. MNXR24308_i, EC 3.1.26.5
   a tRNA precursor with a 5' extension <=> a single-stranded RNA + an uncharged tRNA  (intracellular)
   Genes: MetaCyc_GH0M_1347_MONOMER

216. MNXR24323_i, EC 3.1.26.12
   RNase G degradation substrate mRNA <=> 2 a single-stranded RNA  (intracellular)
   Genes: MetaCyc_GH0M_1347_MONOMER

217. MNXR38002_i, EC 3.1.13.5
   a tRNA precursor with a short 3' extension <=> an uncharged tRNA + a nucleoside monophosphate  (intracellular)

218. MNXR38000_i, EC 2.7.7.56
   ribonucleoside diphosphate + an uncharged tRNA <=> a tRNA precursor with a short 3' extension + phosphate  (intracellular)

219. MNXR36848_i, EC 3.1.13.1
   a nucleoside monophosphate <=> RNase II degradation substrate mRNA  (intracellular)
   Genes: MetaCyc_GH0M_1347_MONOMER

220. MNXR61637_i, EC 3.1.11.6
   H2O + single-stranded DNA <=> a single-stranded oligodeoxyribonucleotide + a nucleoside monophosphate  (intracellular)
   Genes: MetaCyc_GH0M_635_MONOMER or MetaCyc_GH0M_636_MONOMER

221. MNXR38001_i, EC 3.1.13.5
   a tRNA precursor with a 5' extension and a short 3' extension <=> a tRNA precursor with a 5' extension + a nucleoside monophosphate  (intracellular)

222. MNXR37999_i, EC 2.7.7.56
   ribonucleoside diphosphate + a tRNA precursor with a 5' extension <=> a tRNA precursor with a 5' extension and a short 3' extension + phosphate  (intracellular)

223. MNXR37944_i, EC 3.1.13.1
   a tRNA precursor with a 5' extension and a long 3' trailer <=> a tRNA precursor with a 5' extension + a nucleoside monophosphate  (intracellular)
   Genes: MetaCyc_GH0M_1075_MONOMER

224. MNXR61655_i, EC 3.1.26.4
   H2O + a RNA-DNA hybrid <=> DNA + a nucleoside monophosphate  (intracellular)
   Genes: MetaCyc_GH0M_674_MONOMER or MetaCyc_GH0M_695_MONOMER

225. MNXR24306_i, EC 3.1.26.12
   a polycistronic tRNA precursor <=> a polycistronic tRNA precursor + a tRNA precursor with a 5' extension and a long 3' trailer  (intracellular)
   Genes: MetaCyc_GH0M_1347_MONOMER

226. MNXR63935_i, EC 2.5.1.75
   Dimethylallyl diphosphate + polynucleotide <=> diphosphate(3-) + a tRNA containing N6-dimethylallyladenosine  (intracellular)
   Genes: MetaCyc_GH0M_1272_MONOMER

227. MNXR14612_i, EC 2.7.7.48, 2.7.7.6
   diphosphate(3-) + RNA <=> RNA + ribonucleoside triphosphate  (intracellular)
   Genes: MetaCyc_GH0M_443_MONOMER or MetaCyc_GH0M_619_MONOMER or MetaCyc_GH0M_620_MONOMER

228. MNXR61660_i, EC 3.1.27.1, 3.1.27.5
   RNA + H2O <=> a 3' phosphooligonucleotide + nucleoside 3'-phosphate  (intracellular)
   Genes: MetaCyc_GH0M_1347_MONOMER

229. MNXR17217_i, EC 2.7.7.56, 2.7.7.8
   RNA + ribonucleoside diphosphate <=> RNA + phosphate  (intracellular)
   Genes: MetaCyc_GH0M_659_MONOMER

230. ATP:nucleoside-diphosphate phosphotransferase (MNXR8314_i), EC 2.7.4.6
   H(+) + ATP + ribonucleoside diphosphate <=> ribonucleoside triphosphate + ADP  (intracellular)
   Genes: MetaCyc_GH0M_376_MONOMER or MetaCyc_GH0M_378_MONOMER

231. 2'-Deoxyribonucleoside triphosphate:oxydized-thioredoxin 2'-oxidoreductase (MNXR7456_i), EC 1.17.4.2
   thioredoxin + ribonucleoside triphosphate <=> thioredoxin disulfide + H2O + 2'-deoxyribonucleoside triphosphate  (intracellular)
   Genes: MetaCyc_GH0M_113_MONOMER

232. MNXR62120_i
   H2O + 2'-deoxyribonucleoside triphosphate + an oxidized flavodoxin <=> a reduced flavodoxin + ribonucleoside triphosphate  (intracellular)
   Genes: MetaCyc_GH0M_113_MONOMER

233. MNXR24366_i
   H2O + dGTP(3-) + an oxidized flavodoxin <=> a reduced flavodoxin + GTP  (intracellular)

234. MNXR24365_i
   H2O + dATP + an oxidized flavodoxin <=> ATP + a reduced flavodoxin  (intracellular)

235. 2'-Deoxyribonucleoside diphosphate:oxidized-thioredoxin 2'-oxidoreductase (MNXR7457_i), EC 1.17.4.1
   thioredoxin + ribonucleoside diphosphate <=> thioredoxin disulfide + H2O + 2'-deoxyribonucleoside diphosphate  (intracellular)
   Genes: MetaCyc_GH0M_1378_MONOMER or MetaCyc_GH0M_1379_MONOMER

236. MNXR63926_i, EC 1.11.1.15
   thioredoxin + alkyl hydroperoxide <=> thioredoxin disulfide + H2O + a primary alcohol  (intracellular)
   Genes: MetaCyc_GH0M_1364_MONOMER

237. MNXR61450_i, EC 1.11.1.15
   [protein]-disulfide + H2O + a primary alcohol <=> alkyl hydroperoxide + 2 peptidyl-cysteine  (intracellular)
   Genes: MetaCyc_GH0M_1364_MONOMER

238. MNXR61487_i, EC 2.1.1.63
   a DNA containing 6-O-methylguanine + peptidyl-cysteine <=> DNA (without 6-O-methylguanine) + a protein-S-methyl-L-cysteine  (intracellular)
   Genes: MetaCyc_GH0M_531_MONOMER or MetaCyc_GH0M_1876_MONOMER

239. phosphate-monoester phosphohydrolase (MNXR56440_i), EC 3.1.3.1, 3.1.3.2
   a primary alcohol + phosphate <=> phosphate monoester (0) + H2O  (intracellular)
   Genes: MetaCyc_GH0M_888_MONOMER

240. Glycerophosphodiester glycerophosphohydrolase (MNXR59196_i), EC 3.1.4.46
   H2O + glycerol 1-phosphodiester <=> H(+) + sn-glycerol 3-phosphate(2-) + a primary alcohol  (intracellular)
   Genes: MetaCyc_GH0M_199_MONOMER

241. RXN-13805
   hexadecanedioyl-CoA: C37H60N7O19P3S + sn-glycerol 3-phosphate(2-) <=> CoA + 1-C16:0-DCA-2-LPA: C19H35O9P  (intracellular)
   Genes: MetaCyc_GH0M_1344_MONOMER or MetaCyc_GH0M_1348_MONOMER

242. MNXR63900_i, EC 1.1.5.3
   L-glutamine residue + sn-glycerol 3-phosphate(2-) <=> an ubiquinol + glycerone phosphate  (intracellular)

243. MNXR61961_i, EC 1.1.5.2
   beta-D-glucose + L-glutamine residue <=> an ubiquinol + D-glucono-1,5-lactone  (intracellular)

244. MNXR61449_i, EC 1.10.2.2
   2 a reduced c-type cytochrome + L-glutamine residue <=> an ubiquinol + 2 ferricytochrome c  (intracellular)

245. MNXR63906_i, EC 1.10.3.-
   4 H(+) + 2 H2O + 2 L-glutamine residue <=> 4 H(+) + 2 an ubiquinol + dioxygen  (intracellular)

246. MNXR63907_i, EC 1.10.3.10
   8 H(+) + 2 H2O + 2 L-glutamine residue <=> 8 H(+) + 2 an ubiquinol + dioxygen  (intracellular)
   Genes: MetaCyc_GH0M_1218_MONOMER or MetaCyc_GH0M_1219_MONOMER or MetaCyc_GH0M_1220_MONOMER or MetaCyc_GH0M_1221_MONOMER or MetaCyc_GH0M_1665_MONOMER or MetaCyc_GH0M_1666_MONOMER

247. MNXR64189_i, EC 1.3.5.1
   succinate(2-) + L-glutamine residue <=> an ubiquinol + fumarate(2-)  (intracellular)
   Genes: MetaCyc_GH0M_1883_MONOMER

248. MNXR63912_i, EC 1.6.5.3, 1.6.5.9
   H(+) + NADH(2-) + L-glutamine residue <=> an ubiquinol + NAD(+)  (intracellular)
   Genes: MetaCyc_GH0M_572_MONOMER or MetaCyc_GH0M_576_MONOMER or MetaCyc_GH0M_578_MONOMER or MetaCyc_GH0M_581_MONOMER or MetaCyc_GH0M_582_MONOMER or MetaCyc_GH0M_583_MONOMER or MetaCyc_GH0M_584_MONOMER or MetaCyc_GH0M_585_MONOMER

249. MNXR62045_i, EC 1.6.5.3
   5 H(+) + NADH(2-) + L-glutamine residue <=> 4 H(+) + an ubiquinol + NAD(+)  (intracellular)
   Genes: MetaCyc_GH0M_572_MONOMER or MetaCyc_GH0M_573_MONOMER or MetaCyc_GH0M_576_MONOMER or MetaCyc_GH0M_577_MONOMER or MetaCyc_GH0M_578_MONOMER or MetaCyc_GH0M_579_MONOMER or MetaCyc_GH0M_580_MONOMER or MetaCyc_GH0M_581_MONOMER or MetaCyc_GH0M_582_MONOMER or MetaCyc_GH0M_583_MONOMER or MetaCyc_GH0M_584_MONOMER or MetaCyc_GH0M_585_MONOMER

250. MNXR23953_i, EC 1.3.1.9
   H(+) + NADH(2-) + a trans tetradec-2-enoyl-[acp] <=> a myristoyl-[acp] + NAD(+)  (intracellular)

251. MNXR62884_i, EC 6.2.1.20
   ATP + myristate + holo-[acyl-carrier protein] <=> diphosphate(3-) + AMP + a myristoyl-[acp]  (intracellular)
   Genes: MetaCyc_GH0M_1265_MONOMER

252. MNXR23880_i, EC 1.3.1.39
   H(+) + NADPH + a trans tetradec-2-enoyl-[acp] <=> NADP(+) + a myristoyl-[acp]  (intracellular)

253. RXN3O-5293
   a stearoyl-[acp] + NADP(+) <=> a trans-octadec-2-enoyl-[acp] + NADPH + H(+)  (intracellular)

254. MNXR23934_i, EC 1.3.1.9
   H(+) + NADH(2-) + a trans-octadec-2-enoyl-[acp] <=> a stearoyl-[acp] + NAD(+)  (intracellular)

255. MNXR62886_i, EC 6.2.1.20
   stearate + ATP + holo-[acyl-carrier protein] <=> diphosphate(3-) + AMP + a stearoyl-[acp]  (intracellular)

256. MNXR63775_i, EC 3.1.2.14
   H2O + a stearoyl-[acp] <=> H(+) + stearate + holo-[acyl-carrier protein]  (intracellular)

257. MNXR64034_i, EC 2.3.1.41
   a cis-delta11-C30:1-[acp] + a malonyl-[acp] <=> a cis-delta13-3-oxo-C32:1-[acp] + CO(2) + holo-[acyl-carrier protein]  (intracellular)
   Genes: MetaCyc_GH0M_1267_MONOMER or MetaCyc_GH0M_1756_MONOMER

258. MNXR64047_i, EC 2.3.1.41
   a cis-delta13-C32:1-[acp] + a malonyl-[acp] <=> a cis-delta15-3-oxo-C34:1-[acp] + CO(2) + holo-[acyl-carrier protein]  (intracellular)
   Genes: MetaCyc_GH0M_1267_MONOMER or MetaCyc_GH0M_1756_MONOMER

259. MNXR64038_i, EC 2.3.1.41
   a cis-docos-3-enoyl-[acp] + a malonyl-[acp] <=> a cis-delta5-3-oxo-C24:1-[acp] + CO(2) + holo-[acyl-carrier protein]  (intracellular)
   Genes: MetaCyc_GH0M_1267_MONOMER or MetaCyc_GH0M_1756_MONOMER

260. MNXR37884_i, EC 2.3.1.41
   CO(2) + a 3-oxo-myristoyl-[acp] + holo-[acyl-carrier protein] <=> a dodecanoyl-[acp] + a malonyl-[acp]  (intracellular)

261. MNXR37881_i, EC 2.3.1.41
   CO(2) + a 3-oxo-octanoyl-[acp] + holo-[acyl-carrier protein] <=> a malonyl-[acp] + a hexanoyl-[acp]  (intracellular)

262. MNXR24531_i, EC 2.3.1.41
   CoA + CO(2) + a 3-oxo-behenoyl-[acp] <=> icosanoyl-CoA(4-) + a malonyl-[acp]  (intracellular)
   Genes: MetaCyc_GH0M_1267_MONOMER or MetaCyc_GH0M_1756_MONOMER

263. MNXR47463_i, EC 2.3.1.41
   CO(2) + an acetoacetyl-[acp] + holo-[acyl-carrier protein] <=> acetyl-[acyl-carrier protein] + a malonyl-[acp]  (intracellular)

264. MNXR37883_i, EC 2.3.1.41
   CO(2) + a 3-oxo-dodecanoyl-[acp] + holo-[acyl-carrier protein] <=> a decanoyl-[acp] + a malonyl-[acp]  (intracellular)

265. MNXR63795_i, EC 2.3.1.41
   H(+) + a decanoyl-[acp] + malonyl-CoA <=> CoA + CO(2) + a 3-oxo-dodecanoyl-[acp]  (intracellular)
   Genes: MetaCyc_GH0M_1267_MONOMER or MetaCyc_GH0M_1756_MONOMER

266. MNXR63793_i, EC 2.3.1.41
   H(+) + a hexanoyl-[acp] + malonyl-CoA <=> CoA + CO(2) + a 3-oxo-octanoyl-[acp]  (intracellular)
   Genes: MetaCyc_GH0M_1267_MONOMER or MetaCyc_GH0M_1756_MONOMER

267. MNXR63796_i, EC 2.3.1.41
   H(+) + a dodecanoyl-[acp] + malonyl-CoA <=> CoA + CO(2) + a 3-oxo-myristoyl-[acp]  (intracellular)
   Genes: MetaCyc_GH0M_1267_MONOMER or MetaCyc_GH0M_1756_MONOMER

268. MNXR63792_i, EC 2.3.1.41
   H(+) + a butyryl-[acp] + malonyl-CoA <=> CoA + CO(2) + a 3-oxo-hexanoyl-[acp]  (intracellular)
   Genes: MetaCyc_GH0M_1267_MONOMER or MetaCyc_GH0M_1756_MONOMER

269. MNXR37880_i, EC 2.3.1.41
   CO(2) + a 3-oxo-hexanoyl-[acp] + holo-[acyl-carrier protein] <=> a butyryl-[acp] + a malonyl-[acp]  (intracellular)

270. MNXR23862_i, EC 1.3.1.39
   H(+) + NADPH + a crotonyl-[acp] <=> NADP(+) + a butyryl-[acp]  (intracellular)

271. MNXR23948_i, EC 1.3.1.9
   H(+) + NADH(2-) + a crotonyl-[acp] <=> a butyryl-[acp] + NAD(+)  (intracellular)

272. MNXR23952_i, EC 1.3.1.9
   H(+) + NADH(2-) + a trans dodec-2-enoyl-[acp] <=> a dodecanoyl-[acp] + NAD(+)  (intracellular)

273. MNXR54932_i, EC 6.2.1.20
   ATP + laurate + holo-[acyl-carrier protein] <=> diphosphate(3-) + AMP + a dodecanoyl-[acp]  (intracellular)
   Genes: MetaCyc_GH0M_1265_MONOMER

274. MNXR23876_i, EC 1.3.1.39
   H(+) + NADPH + a trans dodec-2-enoyl-[acp] <=> NADP(+) + a dodecanoyl-[acp]  (intracellular)

275. MNXR23883_i, EC 1.3.1.39
   H(+) + NADPH + a trans hexadecenoyl-[acp] <=> a palmitoyl-[acp] + NADP(+)  (intracellular)

276. MNXR62885_i, EC 6.2.1.20
   diphosphate(3-) + AMP + a palmitoyl-[acp] <=> palmitate + ATP + holo-[acyl-carrier protein]  (intracellular)

277. MNXR64018_i, EC 2.3.1.41
   a cis-delta19-C38:1-[acp] + a malonyl-[acp] <=> a cis-delta21-3-oxo-C40:1-[acp] + CO(2) + holo-[acyl-carrier protein]  (intracellular)

278. MNXR64033_i, EC 2.3.1.41
   a cis-delta7-C26:1-[acp] + a malonyl-[acp] <=> a cis-delta9-3-oxo-C28:1-[acp] + CO(2) + holo-[acyl-carrier protein]  (intracellular)

279. MNXR38007_i, EC 2.3.1.51
   1-palmitoyl-sn-glycerol 3-phosphate + a palmitoyl-[acp] <=> dipalmitoyl phosphatidate + holo-[acyl-carrier protein]  (intracellular)

280. MNXR37887_i, EC 3.1.2.14
   H2O + a palmitoyl-[acp] <=> H(+) + palmitate + holo-[acyl-carrier protein]  (intracellular)

281. MNXR37790_i
   a 3-oxo-petroslinoyl-[acp] + CO(2) + holo-[acyl-carrier protein] <=> a Δ4-hexadecenoyl-[acp] + a malonyl-[acp]  (intracellular)

282. MNXR62388_i, EC 2.3.1.180
   a 3-oxo-glutaryl-[acp] methyl ester + CoA + CO(2) <=> a malonyl-[acp] + malonyl-CoA methyl ester  (intracellular)

283. MNXR37931_i
   a cis-Δ3-decenoyl-[acp] + a malonyl-[acp] <=> a 3-oxo-cis-Δ5-dodecenoyl-[acp] + CO(2) + holo-[acyl-carrier protein]  (intracellular)

284. MNXR36778_i, EC 2.3.1.179
   a 3-oxo-cis-vaccenoyl-[acp] + CO(2) + holo-[acyl-carrier protein] <=> a palmitoleoyl-[acp] + a malonyl-[acp]  (intracellular)

285. MNXR20389_i, EC 1.4.4.2
   glycine + a [glycine-cleavage complex H protein] N6-lipoyl-L-lysine <=> a [glycine-cleavage complex H protein] N6-aminomethyldihydrolipoyl-L-lysine + CO(2)  (intracellular)
   Genes: MetaCyc_GH0M_287_MONOMER or MetaCyc_GH0M_288_MONOMER

286. MNXR23872_i, EC 1.3.1.39
   H(+) + NADPH + a trans-Δ2-decenoyl-[acp] <=> NADP(+) + a decanoyl-[acp]  (intracellular)

287. MNXR23951_i, EC 1.3.1.9
   H(+) + NADH(2-) + a trans-Δ2-decenoyl-[acp] <=> a decanoyl-[acp] + NAD(+)  (intracellular)

288. MNXR23950_i, EC 1.3.1.9
   H(+) + NADH(2-) + a trans oct-2-enoyl-[acp] <=> an octanoyl-[acp] + NAD(+)  (intracellular)

289. MNXR23869_i, EC 1.3.1.39
   H(+) + NADPH + a trans oct-2-enoyl-[acp] <=> NADP(+) + an octanoyl-[acp]  (intracellular)

290. MNXR23866_i, EC 1.3.1.39
   H(+) + NADPH + a trans hex-2-enoyl-[acp] <=> NADP(+) + a hexanoyl-[acp]  (intracellular)

291. MNXR23949_i, EC 1.3.1.9
   H(+) + NADH(2-) + a trans hex-2-enoyl-[acp] <=> a hexanoyl-[acp] + NAD(+)  (intracellular)

292. MNXR9934_i, EC 3.5.4.25, 3.6.1.-, 3.6.1.19, 3.6.1.55, 3.6.1.56
   H2O + 8-oxo-GTP <=> H(+) + diphosphate(3-) + 8-oxo-GMP  (intracellular)